Thiamine biosynthesis in Candidatus Bathyarchaeota archaeon

Genome GCA_020341775.1 (Other_Archaea); 1 of 11 orthologous groups present.

- ThiL, Thiamine monophosphate kinase (COG0611; EC 2.7.4.16): JSW72_06610 (UCB59791.1, 335 aa)
Not found in this genome: ThiC (COG0422), ThiD (COG0351), ThiS (COG2104), ThiE (COG0352), ThiI (COG0301), ThiG (COG2022), ThiH (COG1060), ThiM (COG2145), ThiN (COG1564), ThiR (COG1992)
